One subsystem of EMBL GEMs Cryptosporangium arvum DSM 44712, a genome-scale metabolic model of Cryptosporangium arvum DSM 44712: 3 reactions and 10 genes.
The model file names no subsystems; reactions are grouped by the subsystem or pathway that their identifiers have in BiGG, VMH, KEGG or MetaCyc, so a group may be only a fragment of its pathway.

- Crotonoyl-CoA + H+ + NADH → Butanoyl-CoA + NAD+ in the cytosol. Acyl-CoA dehydrogenase (butanoyl-CoA) (EC 1.3.99.2), encoded by WP_035848570.1 or WP_035851151.1 or WP_035853071.1 or WP_035855339.1 or WP_035855361.1.
- H+ + Trans-Hex-2-enoyl-CoA + NADH → Hexanoyl-CoA (n-C6:0CoA) + NAD+ in the cytosol. Acyl-CoA dehydrogenase (hexanoyl-CoA) (EC 1.3.1.44), encoded by WP_035851151.1 or WP_035853071.1 or WP_035855339.1.
- ATP + CoA + Tetradecanoate (n-C14:0) → AMP + Diphosphate + Tetradecanoyl-CoA (n-C14:0CoA) in the cytosol. Fatty acid  CoA ligase  tetradecanoate, encoded by WP_035848872.1 or WP_035851189.1 or WP_035855551.1 or WP_035856592.1 or WP_035858331.1.

Subsystem: Fatty Acid Degradation